One subsystem of AGORA2 Staphylococcus pseudintermedius ED99, a genome-scale metabolic model of Staphylococcus pseudintermedius ED99, version 2.01: 4 reactions and 3 genes.

1. 6, 7-Dihydropteridine Reductase, EC 1.5.1.34
   6,7-dihydrobiopterin + H+ + NADH => NAD+ + 5,6,7,8-tetrahydrobiopterin  (cytosol)
   Genes: SPSE_RS01345

2. GTP Cyclohydrolase I, EC 3.5.4.16
   GTP + H2O => 7,8-dihydroneopterin 3-triphosphate(4-) + Formate + H+  (cytosol)
   Genes: 984892.3.2088_2.peg

3. 6-Pyruvoyltetrahydropterin Synthase, EC 4.2.3.12
   7,8-dihydroneopterin 3-triphosphate(4-) => 6-pyruvoyl-5,6,7,8-tetrahydropterin + triphosphate(5-)  (cytosol)
   Genes: P3U61_RS01625

4. NADPH:6, 7-Dihydropteridine Oxidoreductase Ec:1.5.1.34
   6,7-dihydrobiopterin + H+ + NADPH => NADP+ + 5,6,7,8-tetrahydrobiopterin  (cytosol)
   Genes: SPSE_RS01345

Genes: SPSE_RS01345, 984892.3.2088_2.peg, P3U61_RS01625

Subsystem: Tetrahydrobiopterin metabolism